D-glucarate degradation in Pantoea conspicua

Class: Carbohydrate acid metabolism. Proteins placed by automatic annotation (unreviewed entries).

Sub-pathway: 2,5-dioxopentanoate from D-glucarate
Step 1 of 2: glucarate dehydratase (EC 4.2.1.40). Genes: HA41_10835 (A0A1X1BVV9)
  D-glucarate = 5-dehydro-4-deoxy-D-glucarate + H2O [RHEA:14573]
